Organism: Trochodendron aralioides
Source: MapMan bin assignment (PLAZA 5.0)

Genes assigned to this bin (2):
- TAR362G0002
- TAR365G0817

MapMan bin: Cell wall organisation > pectin > rhamnogalacturonan II > biosynthesis > 2-keto-3-deoxymanno-octulosonic acid (KDO) biosynthesis > D-arabinose-5-phosphate isomerase
Identifier: 21.3.3.1.2.1
Parent bin: Cell wall organisation > pectin > rhamnogalacturonan II > biosynthesis > 2-keto-3-deoxymanno-octulosonic acid (KDO) biosynthesis
